Pathway: O-Antigen nucleotide sugar biosynthesis - Fibrella sp. ES10-3-2-2
KEGG pathway fib00541
Organism: Fibrella sp. ES10-3-2-2 (Prokaryotes > Bacteria > Bacteroidota > Fibrella)
Projected from a reference pathway through KEGG orthologs, so not all of it need apply to this organism.
Class: Metabolism > Glycan biosynthesis and metabolism

ADP-LDmanHep biosynthesis, sedoheptulose-7P => ADP-LDmanHep (module M00064, complete in this genome):
(1) Sedoheptulose 7-phosphate <=> D-glycero-beta-D-manno-Heptose 7-phosphate (R05645, EC 5.3.1.28). Catalysed by D-sedoheptulose 7-phosphate isomerase: gmhA (A6C57_07105).
(2) D-glycero-beta-D-manno-Heptose 7-phosphate => D-glycero-beta-D-manno-Heptose 1,7-bisphosphate. ATP + D-glycero-beta-D-manno-Heptose 7-phosphate <=> ADP + D-glycero-beta-D-manno-Heptose 1,7-bisphosphate (R05646, EC 2.7.1.167). Catalysed by D-glycero-beta-D-manno-heptose-7-phosphate kinase: A6C57_05730.
(3) D-glycero-beta-D-manno-Heptose 1,7-bisphosphate => D-glycero-beta-D-manno-Heptose 1-phosphate. D-glycero-beta-D-manno-Heptose 1,7-bisphosphate + H2O <=> D-glycero-beta-D-manno-Heptose 1-phosphate + Orthophosphate (R05647, EC 3.1.3.82). Catalysed by D-glycero-D-manno-heptose 1,7-bisphosphate phosphatase: A6C57_07550.
(4) D-glycero-beta-D-manno-Heptose 1-phosphate => ADP-D-glycero-beta-D-manno-heptose. ATP + D-glycero-beta-D-manno-Heptose 1-phosphate <=> Diphosphate + ADP-D-glycero-beta-D-manno-heptose (R05644, EC 2.7.7.70). Catalysed by D-glycero-beta-D-manno-heptose 1-phosphate adenylyltransferase: A6C57_09940.
(5) ADP-D-glycero-beta-D-manno-heptose <=> ADP-L-glycero-beta-D-manno-heptose (R05176, EC 5.1.3.20). Catalysed by ADP-L-glycero-D-manno-heptose 6-epimerase: A6C57_23135.

CMP-KDO biosynthesis, ribulose-5P => CMP-KDO (module M00063, complete in this genome):
(1) D-Ribulose 5-phosphate <=> D-Arabinose 5-phosphate. D-Arabinose 5-phosphate <=> D-Ribulose 5-phosphate (R01530, EC 5.3.1.13). Catalysed by arabinose-5-phosphate isomerase: A6C57_06030.
(2) D-Arabinose 5-phosphate => 3-Deoxy-D-manno-octulosonate 8-phosphate. 3-Deoxy-D-manno-octulosonate 8-phosphate + Orthophosphate <=> Phosphoenolpyruvate + D-Arabinose 5-phosphate + H2O (R03254, EC 2.5.1.55). Catalysed by 2-dehydro-3-deoxyphosphooctonate aldolase (KDO 8-P synthase): A6C57_12355.
(3) 3-Deoxy-D-manno-octulosonate 8-phosphate => 3-Deoxy-D-manno-octulosonate. 3-Deoxy-D-manno-octulosonate 8-phosphate + H2O <=> 3-Deoxy-D-manno-octulosonate + Orthophosphate (R03350, EC 3.1.3.45). Catalysed by 3-deoxy-D-manno-octulosonate 8-phosphate phosphatase (KDO 8-P phosphatase): A6C57_02890.
(4) 3-Deoxy-D-manno-octulosonate => CMP-3-deoxy-D-manno-octulosonate. CTP + 3-Deoxy-D-manno-octulosonate <=> Diphosphate + CMP-3-deoxy-D-manno-octulosonate (R03351, EC 2.7.7.38). Catalysed by 3-deoxy-manno-octulosonate cytidylyltransferase (CMP-KDO synthetase): A6C57_19190.

dTDP-L-Rha biosynthesis, Glc-1P => dTDP-L-Rha (module M00793, complete in this genome):
(1) D-Glucose 1-phosphate => dTDP-glucose. dTTP + D-Glucose 1-phosphate <=> Diphosphate + dTDP-glucose (R02328, EC 2.7.7.24). Catalysed by glucose-1-phosphate thymidylyltransferase: A6C57_01365.
(2) dTDP-glucose => dTDP-4-oxo-6-deoxy-D-glucose. dTDP-glucose <=> dTDP-4-oxo-6-deoxy-D-glucose + H2O (R06513, EC 4.2.1.46). Catalysed by dTDP-glucose 4,6-dehydratase: A6C57_01370, A6C57_13515.
(3) dTDP-4-oxo-6-deoxy-D-glucose <=> dTDP-4-dehydro-beta-L-rhamnose (R06514, EC 5.1.3.13). Catalysed by dTDP-4-dehydrorhamnose 3,5-epimerase: A6C57_05510, A6C57_08710.
(4) dTDP-4-dehydro-beta-L-rhamnose => dTDP-L-rhamnose. dTDP-L-rhamnose + NADP+ <=> dTDP-4-dehydro-beta-L-rhamnose + NADPH + H+ (R02777, EC 1.1.1.133). Catalysed by dTDP-4-dehydrorhamnose reductase: A6C57_20935.

GDP-L-Fuc biosynthesis, GDP-Man => GDP-L-Fuc (module M01016, complete in this genome):
(1) GDP-mannose => GDP-4-dehydro-6-deoxy-D-mannose. GDP-mannose <=> GDP-4-dehydro-6-deoxy-D-mannose + H2O (R00888, EC 4.2.1.47). Catalysed by GDPmannose 4,6-dehydratase: A6C57_05775, A6C57_05860.
(2) GDP-4-dehydro-6-deoxy-D-mannose => GDP-L-fucose. GDP-L-fucose + NADP+ <=> GDP-4-dehydro-6-deoxy-D-mannose + NADPH + H+ (R05692, EC 1.1.1.271). Catalysed by GDP-L-fucose synthase: A6C57_03900.

CDP-Tyv biosynthesis, Glc-1P => CDP-Par => CDP-Tyv (module M01029, partly present):
(1) D-Glucose 1-phosphate <=> CDP-glucose. CTP + D-Glucose 1-phosphate <=> Diphosphate + CDP-glucose (R00956, EC 2.7.7.33). Catalysed by glucose-1-phosphate cytidylyltransferase: A6C57_08700.
(2) CDP-glucose => CDP-4-dehydro-6-deoxy-D-glucose. CDP-glucose <=> CDP-4-dehydro-6-deoxy-D-glucose + H2O (R02426, EC 4.2.1.45). Catalysed by CDP-glucose 4,6-dehydratase: A6C57_08705.
(3) CDP-4-dehydro-6-deoxy-D-glucose => CDP-4-dehydro-3,6-dideoxy-D-glucose. Reaction R03391 or R03392. No gene is listed for this step.
(4) CDP-4-dehydro-3,6-dideoxy-D-glucose => CDP-3,6-dideoxy-D-glucose. Reaction R04265. No gene is listed for this step.
(5) CDP-3,6-dideoxy-D-glucose <=> CDP-3,6-dideoxy-D-mannose (R04266, EC 5.1.3.10). Catalysed by CDP-paratose 2-epimerase: A6C57_10135, A6C57_10505.

GDP-DDmanHep biosynthesis, sedoheptulose-7P => GDP-DDmanHep (module M01028, partly present):
(1) Sedoheptulose 7-phosphate <=> D-glycero-alpha-D-manno-Heptose 7-phosphate (R09769, EC 5.3.1.28). Catalysed by D-sedoheptulose 7-phosphate isomerase: gmhA.
(2) D-glycero-alpha-D-manno-Heptose 7-phosphate => D-glycero-alpha-D-manno-Heptose 1,7-bisphosphate. Reaction R09770. No gene is listed for this step.
(3) D-glycero-alpha-D-manno-Heptose 1,7-bisphosphate => D-glycero-alpha-D-manno-Heptose 1-phosphate. D-glycero-alpha-D-manno-Heptose 1,7-bisphosphate + H2O <=> D-glycero-alpha-D-manno-Heptose 1-phosphate + Orthophosphate (R09771, EC 3.1.3.83). Catalysed by D-glycero-D-manno-heptose 1,7-bisphosphate phosphatase: A6C57_07550.
(4) D-glycero-alpha-D-manno-Heptose 1-phosphate => GDP-D-glycero-alpha-D-manno-heptose. Reaction R09772. No gene is listed for this step.

UDP-GalNAcA biosynthesis, UDP-GlcNAc => UDP-GalNAcA (module M01036, partly present):
(1) UDP-N-acetyl-alpha-D-glucosamine => UDP-N-acetyl-2-amino-2-deoxy-D-glucuronate. UDP-N-acetyl-alpha-D-glucosamine + 2 NAD+ + H2O <=> UDP-N-acetyl-2-amino-2-deoxy-D-glucuronate + 2 NADH + 2 H+ (R00421, EC 1.1.1.136). Catalysed by UDP-N-acetyl-D-glucosamine/UDP-N-acetyl-D-galactosamine dehydrogenase: A6C57_14135.
(2) UDP-N-acetyl-2-amino-2-deoxy-D-glucuronate <=> UDP-N-acetyl-D-galactosaminuronic acid. Reaction R08706. No gene is listed for this step.
(3) From the substrate of step 1: UDP-N-acetyl-alpha-D-glucosamine => UDP-N-acetyl-D-galactosamine. Reaction R00418. No gene is listed for this step.
(4) UDP-N-acetyl-D-galactosamine => UDP-N-acetyl-D-galactosaminuronic acid. UDP-N-acetyl-D-galactosamine + 2 NAD+ + H2O <=> UDP-N-acetyl-D-galactosaminuronic acid + 2 NADH + 2 H+ (R06894, EC 1.1.1.-). Catalysed by UDP-N-acetyl-D-glucosamine/UDP-N-acetyl-D-galactosamine dehydrogenase: A6C57_14135.

Further reactions:
* UDP-N-acetyl-alpha-D-glucosamine => UDP-2-acetamido-2,6-dideoxy-beta-L-arabino-hexos-4-ulose. UDP-N-acetyl-alpha-D-glucosamine <=> UDP-2-acetamido-2,6-dideoxy-beta-L-arabino-hexos-4-ulose + H2O (R09697, EC 4.2.1.115). Catalysed by UDP-N-acetylglucosamine 4,6-dehydratase: A6C57_10685.
* UDP-glucose => UDP-glucuronate. UDP-glucose + H2O + 2 NAD+ <=> UDP-glucuronate + 2 NADH + 2 H+ (R00286, EC 1.1.1.22). Catalysed by UDPglucose 6-dehydrogenase: A6C57_13510.
* Pseudaminic acid => CMP-pseudaminic acid. Pseudaminic acid + CTP <=> CMP-pseudaminic acid + Diphosphate (R09843, EC 2.7.7.81). Catalysed by pseudaminic acid cytidylyltransferase: A6C57_10705.
* UDP-N-acetyl-alpha-D-glucosamine <=> UDP-N-acetyl-D-mannosamine (R00420, EC 5.1.3.14). Catalysed by UDP-N-acetylglucosamine 2-epimerase (non-hydrolysing): A6C57_14075.
* D-Mannose 1-phosphate <=> GDP-mannose. GTP + D-Mannose 1-phosphate <=> Diphosphate + GDP-mannose (R00885, EC 2.7.7.13). Catalysed by mannose-1-phosphate guanylyltransferase: A6C57_07080.
* D-Glucose 1-phosphate <=> UDP-glucose. UTP + D-Glucose 1-phosphate <=> Diphosphate + UDP-glucose (R00289, EC 2.7.7.9). Catalysed by UTP--glucose-1-phosphate uridylyltransferase: A6C57_21290.

Modules complete in this genome:
* CMP-KDO biosynthesis, ribulose-5P => CMP-KDO (M00063)
* ADP-LDmanHep biosynthesis, sedoheptulose-7P => ADP-LDmanHep (M00064)
* dTDP-L-Rha biosynthesis, Glc-1P => dTDP-L-Rha (M00793)
* GDP-L-Fuc biosynthesis, GDP-Man => GDP-L-Fuc (M01016)
